A KEGG organism pathway
Organism: Podospora pseudopauciseta (Eukaryotes > Fungi > Ascomycetes > Sordariomycetes)
Derived from the reference map by orthology, which does not show that the pathway is active here.
Only part of this genome's gene assignments is listed here.

Reaction sequence 1:
(1) 3-Phospho-D-glycerate => 3-Phosphonooxypyruvate. 3-Phospho-D-glycerate + NAD+ <=> 3-Phosphonooxypyruvate + NADH + H+ (R01513, EC 1.1.1.95). Catalysed by D-3-phosphoglycerate dehydrogenase / 2-oxoglutarate reductase: QC763_409430.
(2) 3-Phosphonooxypyruvate => O-Phospho-L-serine. O-Phospho-L-serine + 2-Oxoglutarate <=> 3-Phosphonooxypyruvate + L-Glutamate (R04173, EC 2.6.1.52). Catalysed by phosphoserine aminotransferase: SER1 (QC763_205580).
(3) O-Phospho-L-serine => L-Serine. O-Phospho-L-serine + H2O <=> L-Serine + Orthophosphate (R00582, EC 3.1.3.3). Catalysed by phosphoserine phosphatase: SER2 (QC763_119710).

Reaction sequence 2 (genes listed for only part of it):
(1) Formaldehyde => Glycerone. Reaction R01440.
(2) Glycerone => Glycerone phosphate. ATP + Glycerone <=> ADP + Glycerone phosphate (R01011, EC 2.7.1.29). Catalysed by triose/dihydroxyacetone kinase / FAD-AMP lyase (cyclizing): dak1 (QC763_211570).
(3) Glycerone phosphate <=> D-Fructose 1,6-bisphosphate. Reaction R01068.
(4) D-Fructose 1,6-bisphosphate => D-Fructose 6-phosphate. D-Fructose 1,6-bisphosphate + H2O <=> D-Fructose 6-phosphate + Orthophosphate (R00762, EC 3.1.3.11). Catalysed by fructose-1,6-bisphosphatase I: FBP1 (QC763_409360).

Further reactions:
  Glycine => L-Serine. 5,10-Methylenetetrahydrofolate + Glycine + H2O <=> Tetrahydrofolate + L-Serine (R00945, EC 2.1.2.1). Catalysed by glycine hydroxymethyltransferase: CBS2 (QC763_400660), SHM2 (QC763_508990).
  2-Phospho-D-glycerate <=> Phosphoenolpyruvate. 2-Phospho-D-glycerate <=> Phosphoenolpyruvate + H2O (R00658, EC 4.2.1.11). Catalysed by enolase 1/2/3: ENO1 (QC763_110540).
  Acetate <=> Acetyl phosphate. ATP + Acetate <=> ADP + Acetyl phosphate (R00315, EC 2.7.2.1). Catalysed by acetate kinase: QC763_113790.
  Acetate <=> Acetyl-CoA. ATP + Acetate + CoA <=> AMP + Diphosphate + Acetyl-CoA (R00235, EC 6.2.1.1). Catalysed by acetyl-CoA synthetase: ACS2 (QC763_307380).
  D-Fructose 6-phosphate => D-Fructose 1,6-bisphosphate. ATP + D-Fructose 6-phosphate <=> ADP + D-Fructose 1,6-bisphosphate (R00756, EC 2.7.1.11). Catalysed by 6-phosphofructokinase 1: PFK1 (QC763_114910).
  L-Serine => 5,10-Methylenetetrahydromethanopterin. L-Serine + 5,6,7,8-Tetrahydromethanopterin <=> 5,10-Methylenetetrahydromethanopterin + Glycine + H2O (R09099, EC 2.1.2.1). Catalysed by glycine hydroxymethyltransferase: CBS2, SHM2.
  Formate => CO2. Formate + NAD+ <=> H+ + CO2 + NADH (R00519, EC 1.17.1.9). Catalysed by formate dehydrogenase: FDH1_2 (QC763_211630).
  Pyruvate => Phosphoenolpyruvate. ATP + Pyruvate + H2O <=> AMP + Phosphoenolpyruvate + Orthophosphate (R00199, EC 2.7.9.2). Catalysed by pyruvate, water dikinase: QC763_0063060.
  Formaldehyde <=> S-(Hydroxymethyl)glutathione. Glutathione + Formaldehyde <=> S-(Hydroxymethyl)glutathione (R06982, EC 4.4.1.22). Catalysed by S-(hydroxymethyl)glutathione synthase: QC763_311350.
  S-(Hydroxymethyl)glutathione => S-Formylglutathione. S-(Hydroxymethyl)glutathione + NAD+ <=> S-Formylglutathione + NADH + H+ (R06983, EC 1.1.1.284). Catalysed by S-(hydroxymethyl)glutathione dehydrogenase / alcohol dehydrogenase: FDH1_1 (QC763_202190).
  S-Formylglutathione => Formate. S-Formylglutathione + H2O <=> Formate + Glutathione (R00527, EC 3.1.2.12). Catalysed by S-formylglutathione hydrolase: QC763_710850.
  Methanol => Formaldehyde. Methanol + Oxygen <=> Formaldehyde + Hydrogen peroxide (R00608, EC 1.1.3.13). Catalysed by alcohol oxidase: QC763_000340, AOX1 (QC763_121970).

Name of this pathway: Methane metabolism - Podospora pseudopauciseta
KEGG pathway ppsp00680
Class: Metabolism > Energy metabolism

Modules complete in this genome:
  Serine biosynthesis, glycerate-3P => serine (M00020)
